EMBL GEMs Lactobacillus vini DSM 20605: Cell Envelope Biosynthesis
Organism: Lactobacillus vini DSM 20605
107 reactions and 34 genes.
The model file names no subsystems; reactions are grouped by the subsystem or pathway that their identifiers have in BiGG, VMH, KEGG or MetaCyc, so a group may be only a fragment of its pathway.

reaction | equation | compartment | EC | gene rule | PMID
3-oxoacyl-[acyl-carrier-protein] reductase (n-C4:0) | Acetoacetyl-ACP + H+ + Nicotinamide adenine dinucleotide phosphate - reduced <=> (3R)-3-Hydroxyacyl-[acyl-carrier protein] + Nicotinamide adenine dinucleotide phosphate | cytosol | 1.1.1.100 | WP_010579495.1 or WP_010580774.1 or WP_026049419.1 | -
3-hydroxyacyl-[acyl-carrier-protein] dehydratase (n-C4:0) | (3R)-3-Hydroxyacyl-[acyl-carrier protein] => But-2-enoyl-[acyl-carrier protein] + H2O | cytosol | 4.2.1.58 | WP_010579492.1 | -
Enoyl-[acyl-carrier-protein] reductase (NADH) (n-C4:0) | But-2-enoyl-[acyl-carrier protein] + H+ + Nicotinamide adenine dinucleotide - reduced => Butyryl-ACP (n-C4:0ACP) + Nicotinamide adenine dinucleotide | cytosol | 2.3.1.- | WP_010579488.1 | -
3-oxoacyl-[acyl-carrier-protein] synthase (n-C6:0) | Butyryl-ACP (n-C4:0ACP) + H+ + Malonyl-[acyl-carrier protein] => 3-Oxohexanoyl-[acyl-carrier protein] + Acyl carrier protein + CO2 | cytosol | 2.3.1.86 | WP_010579494.1 or WP_010579498.1 or WP_010579516.1 | -
3-oxoacyl-[acyl-carrier-protein] reductase (n-C6:0) | 3-Oxohexanoyl-[acyl-carrier protein] + H+ + Nicotinamide adenine dinucleotide phosphate - reduced <=> (R)-3-Hydroxyhexanoyl-[acyl-carrier protein] + Nicotinamide adenine dinucleotide phosphate | cytosol | 2.3.1.86 | WP_010579495.1 or WP_010580774.1 or WP_026049419.1 | -
3-hydroxyacyl-[acyl-carrier-protein] dehydratase (n-C6:0) | (R)-3-Hydroxyhexanoyl-[acyl-carrier protein] => H2O + Trans-Hex-2-enoyl-[acyl-carrier protein] | cytosol | 4.2.1.59 | WP_010579492.1 | -
Enoyl-[acyl-carrier-protein] reductase (NADH) (n-C6:0) | H+ + Nicotinamide adenine dinucleotide - reduced + Trans-Hex-2-enoyl-[acyl-carrier protein] => Hexanoyl-ACP (n-C6:0ACP) + Nicotinamide adenine dinucleotide | cytosol | 2.3.1.- | WP_010579488.1 | -
3-oxoacyl-[acyl-carrier-protein] synthase (n-C8:0) | H+ + Hexanoyl-ACP (n-C6:0ACP) + Malonyl-[acyl-carrier protein] => 3-Oxooctanoyl-[acyl-carrier protein] + Acyl carrier protein + CO2 | cytosol | 2.3.1.86 | WP_010579494.1 or WP_010579498.1 or WP_010579516.1 | -
3-oxoacyl-[acyl-carrier-protein] reductase (n-C8:0) | 3-Oxooctanoyl-[acyl-carrier protein] + H+ + Nicotinamide adenine dinucleotide phosphate - reduced <=> (R)-3-Hydroxyoctanoyl-[acyl-carrier protein] + Nicotinamide adenine dinucleotide phosphate | cytosol | 2.3.1.86 | WP_010579495.1 or WP_010580774.1 or WP_026049419.1 | -
3-hydroxyacyl-[acyl-carrier-protein] dehydratase (n-C8:0) | (R)-3-Hydroxyoctanoyl-[acyl-carrier protein] => H2O + Trans-Oct-2-enoyl-[acyl-carrier protein] | cytosol | 4.2.1.59 | WP_010579492.1 | -
Enoyl-[acyl-carrier-protein] reductase (NADH) (n-C8:0) | H+ + Nicotinamide adenine dinucleotide - reduced + Trans-Oct-2-enoyl-[acyl-carrier protein] => Nicotinamide adenine dinucleotide + Octanoyl-ACP (n-C8:0ACP) | cytosol | 2.3.1.- | WP_010579488.1 | -
3-oxoacyl-[acyl-carrier-protein] synthase (n-C10:0) | H+ + Malonyl-[acyl-carrier protein] + Octanoyl-ACP (n-C8:0ACP) => 3-Oxodecanoyl-[acyl-carrier protein] + Acyl carrier protein + CO2 | cytosol | 2.3.1.86 | WP_010579494.1 or WP_010579498.1 or WP_010579516.1 | -
3-oxoacyl-[acyl-carrier-protein] reductase (n-C10:0) | 3-Oxodecanoyl-[acyl-carrier protein] + H+ + Nicotinamide adenine dinucleotide phosphate - reduced <=> (R)-3-Hydroxydecanoyl-[acyl-carrier protein] + Nicotinamide adenine dinucleotide phosphate | cytosol | 2.3.1.86 | WP_010579495.1 or WP_010580774.1 or WP_026049419.1 | -
3-hydroxyacyl-[acyl-carrier-protein] dehydratase (n-C10:0) | (R)-3-Hydroxydecanoyl-[acyl-carrier protein] => H2O + Trans-Dec-2-enoyl-[acyl-carrier protein] | cytosol | 4.2.1.59 | WP_010579492.1 | -
Enoyl-[acyl-carrier-protein] reductase (NADH) (n-C10:0) | H+ + Nicotinamide adenine dinucleotide - reduced + Trans-Dec-2-enoyl-[acyl-carrier protein] => Decanoyl-ACP (n-C10:0ACP) + Nicotinamide adenine dinucleotide | cytosol | 2.3.1.- | WP_010579488.1 | -
3-oxoacyl-[acyl-carrier-protein] synthase (n-C12:0) | Decanoyl-ACP (n-C10:0ACP) + H+ + Malonyl-[acyl-carrier protein] => 3-Oxododecanoyl-[acyl-carrier protein] + Acyl carrier protein + CO2 | cytosol | 2.3.1.86 | WP_010579494.1 or WP_010579498.1 or WP_010579516.1 | -
3-oxoacyl-[acyl-carrier-protein] reductase (n-C12:0) | 3-Oxododecanoyl-[acyl-carrier protein] + H+ + Nicotinamide adenine dinucleotide phosphate - reduced <=> (R)-3-Hydroxydodecanoyl-[acyl-carrier protein] + Nicotinamide adenine dinucleotide phosphate | cytosol | 2.3.1.86 | WP_010579495.1 or WP_010580774.1 or WP_026049419.1 | -
3-hydroxyacyl-[acyl-carrier-protein] dehydratase (n-C12:0) | (R)-3-Hydroxydodecanoyl-[acyl-carrier protein] => H2O + Trans-Dodec-2-enoyl-[acyl-carrier protein] | cytosol | 4.2.1.59 | WP_010579492.1 | -
Enoyl-[acyl-carrier-protein] reductase (NADH) (n-C12:0) | H+ + Nicotinamide adenine dinucleotide - reduced + Trans-Dodec-2-enoyl-[acyl-carrier protein] => Dodecanoyl-ACP (n-C12:0ACP) + Nicotinamide adenine dinucleotide | cytosol | 2.3.1.- | WP_010579488.1 | -
3-oxoacyl-[acyl-carrier-protein] synthase (n-C14:0) | Dodecanoyl-ACP (n-C12:0ACP) + H+ + Malonyl-[acyl-carrier protein] => 3-Oxotetradecanoyl-[acyl-carrier protein] + Acyl carrier protein + CO2 | cytosol | 2.3.1.86 | WP_010579494.1 or WP_010579498.1 or WP_010579516.1 | -
3-oxoacyl-[acyl-carrier-protein] reductase (n-C14:0) | 3-Oxotetradecanoyl-[acyl-carrier protein] + H+ + Nicotinamide adenine dinucleotide phosphate - reduced <=> (R)-3-Hydroxytetradecanoyl-[acyl-carrier protein] + Nicotinamide adenine dinucleotide phosphate | cytosol | 2.3.1.86 | WP_010579495.1 or WP_010580774.1 or WP_026049419.1 | -
3-hydroxyacyl-[acyl-carrier-protein] dehydratase (n-C14:0) | (R)-3-Hydroxytetradecanoyl-[acyl-carrier protein] => H2O + Trans-Tetradec-2-enoyl-[acyl-carrier protein] | cytosol | 4.2.1.59 | WP_010579492.1 | -
Enoyl-[acyl-carrier-protein] reductase (NADH) (n-C14:0) | H+ + Nicotinamide adenine dinucleotide - reduced + Trans-Tetradec-2-enoyl-[acyl-carrier protein] => Myristoyl-ACP (n-C14:0ACP) + Nicotinamide adenine dinucleotide | cytosol | 2.3.1.- | WP_010579488.1 | -
3-oxoacyl-[acyl-carrier-protein] synthase (n-C16:0) | H+ + Malonyl-[acyl-carrier protein] + Myristoyl-ACP (n-C14:0ACP) => 3-Oxohexadecanoyl-[acyl-carrier protein] + Acyl carrier protein + CO2 | cytosol | 2.3.1.86 | WP_010579494.1 or WP_010579498.1 or WP_010579516.1 | -
3-oxoacyl-[acyl-carrier-protein] reductase (n-C16:0) | 3-Oxohexadecanoyl-[acyl-carrier protein] + H+ + Nicotinamide adenine dinucleotide phosphate - reduced <=> R-3-hydroxypalmitoyl-[acyl-carrier protein] + Nicotinamide adenine dinucleotide phosphate | cytosol | 2.3.1.86 | WP_010579495.1 or WP_010580774.1 or WP_026049419.1 | -
3-hydroxyacyl-[acyl-carrier-protein] dehydratase (n-C16:0) | R-3-hydroxypalmitoyl-[acyl-carrier protein] => H2O + Trans-Hexadec-2-enoyl-[acyl-carrier protein] | cytosol | 4.2.1.59 | WP_010579492.1 | -
Enoyl-[acyl-carrier-protein] reductase (NADH) (n-C16:0) | H+ + Nicotinamide adenine dinucleotide - reduced + Trans-Hexadec-2-enoyl-[acyl-carrier protein] => Nicotinamide adenine dinucleotide + Palmitoyl-ACP (n-C16:0ACP) | cytosol | 1.3.1.9 | WP_010579488.1 | -
3-oxoacyl-[acyl-carrier-protein] synthase (n-C18:0) | H+ + Malonyl-[acyl-carrier protein] + Palmitoyl-ACP (n-C16:0ACP) => 3-Oxooctadecanoyl-[acyl-carrier protein] + Acyl carrier protein + CO2 | cytosol | 2.3.1.41 | WP_010579494.1 or WP_010579498.1 or WP_010579516.1 | -
3-oxoacyl-[acyl-carrier-protein] reductase (n-C18:0) | 3-Oxooctadecanoyl-[acyl-carrier protein] + H+ + Nicotinamide adenine dinucleotide phosphate - reduced <=> (R)-3-Hydroxyoctadecanoyl-[acyl-carrier protein] + Nicotinamide adenine dinucleotide phosphate | cytosol | 1.1.1.100 | WP_010579495.1 or WP_010580774.1 or WP_026049419.1 | -
3-hydroxyacyl-[acyl-carrier-protein] dehydratase (n-C18:0) | (R)-3-Hydroxyoctadecanoyl-[acyl-carrier protein] => H2O + Trans-octadec-2-enoyl-[acyl-carrier protein] | cytosol | 4.2.1.61 | WP_010579492.1 | -
Enoyl-[acyl-carrier-protein] reductase (NADH) (n-C18:0) | H+ + Nicotinamide adenine dinucleotide - reduced + Trans-octadec-2-enoyl-[acyl-carrier protein] => Nicotinamide adenine dinucleotide + Octadecanoyl-ACP (n-C18:0ACP) | cytosol | 1.3.1.9 | WP_010579488.1 | -
Enoyl-[acyl-carrier-protein] reductase (NADPH) (n-C18:0) | H+ + Nicotinamide adenine dinucleotide phosphate - reduced + Trans-octadec-2-enoyl-[acyl-carrier protein] => Nicotinamide adenine dinucleotide phosphate + Octadecanoyl-ACP (n-C18:0ACP) | cytosol | 1.3.1.10 | WP_010579488.1 | -
Acyl-[acyl-carrier-protein] synthetase (n-C14:0) | Acyl carrier protein + ATP + Tetradecanoate (n-C14:0) => AMP + Myristoyl-ACP (n-C14:0ACP) + Diphosphate | cytosol | 6.2.1.20 | - | -
Acyl-[acyl-carrier-protein] synthetase  (n-C16:1) | Acyl carrier protein + ATP + Hexadecenoate (n-C16:1) => AMP + Cis-hexadec-9-enoyl-[acyl-carrier protein] (n-C16:1) + Diphosphate | cytosol | - | - | -
3-oxoacyl-[acyl-carrier-protein] synthase (n-C18:1) | H+ + Cis-hexadec-9-enoyl-[acyl-carrier protein] (n-C16:1) + Malonyl-[acyl-carrier protein] => 3-oxo-cis-vacc-11-enoyl-[acyl-carrier protein] + Acyl carrier protein + CO2 | cytosol | 2.3.1.179 | WP_010579494.1 or WP_010579498.1 or WP_010579516.1 | -
3-oxoacyl-[acyl-carrier-protein] reductase (n-C18:1) | 3-oxo-cis-vacc-11-enoyl-[acyl-carrier protein] + H+ + Nicotinamide adenine dinucleotide phosphate - reduced => (R)-3-hydroxy-cis-vacc-11-enoyl-[acyl-carrier protein] + Nicotinamide adenine dinucleotide phosphate | cytosol | 1.1.1.100 | WP_010579495.1 or WP_010580774.1 or WP_026049419.1 | -
3-hydroxyacyl-[acyl-carrier-protein] dehydratase (n-C18:1) | (R)-3-hydroxy-cis-vacc-11-enoyl-[acyl-carrier protein] => H2O + Trans-3-cis-11-vacceoyl-[acyl-carrier protein] | cytosol | 4.2.1.61 | WP_010579492.1 | -
Enoyl-[acyl-carrier-protein] reductase (NADH) (n-C18:1) | H+ + Nicotinamide adenine dinucleotide - reduced + Trans-3-cis-11-vacceoyl-[acyl-carrier protein] => Nicotinamide adenine dinucleotide + Cis-octadec-11-enoyl-[acyl-carrier protein] (n-C18:1) | cytosol | 1.3.1.9 | WP_010579488.1 | -
Enoyl-[acyl-carrier-protein] reductase (NADPH) (n-C18:1) | H+ + Nicotinamide adenine dinucleotide phosphate - reduced + Trans-3-cis-11-vacceoyl-[acyl-carrier protein] => Nicotinamide adenine dinucleotide phosphate + Cis-octadec-11-enoyl-[acyl-carrier protein] (n-C18:1) | cytosol | 1.3.1.10 | WP_010579488.1 | -
Acyl-[acyl-carrier-protein] synthetase  (n-C18:0) | Acyl carrier protein + ATP + Octadecanoate (n-C18:0) => AMP + Octadecanoyl-ACP (n-C18:0ACP) + Diphosphate | cytosol | 6.2.1.20 | - | -
Acyl-[acyl-carrier-protein] synthetase  (n-C12:0) | Acyl carrier protein + ATP + Dodecanoate (n-C12:0) => AMP + Dodecanoyl-ACP (n-C12:0ACP) + Diphosphate | cytosol | 6.2.1. | - | -
Enoyl-[acyl-carrier-protein] reductase (NADPH) (n-C16:0) | H+ + Nicotinamide adenine dinucleotide phosphate - reduced + Trans-Hexadec-2-enoyl-[acyl-carrier protein] => Nicotinamide adenine dinucleotide phosphate + Palmitoyl-ACP (n-C16:0ACP) | cytosol | 1.3.1.10 | WP_010579488.1 | -
Enoyl-[acyl-carrier-protein] reductase (NADPH) (n-C14:0) | H+ + Nicotinamide adenine dinucleotide phosphate - reduced + Trans-Tetradec-2-enoyl-[acyl-carrier protein] => Myristoyl-ACP (n-C14:0ACP) + Nicotinamide adenine dinucleotide phosphate | cytosol | 2.3.1.86 | WP_010579488.1 | -
Enoyl-[acyl-carrier-protein] reductase (NADPH) (n-C12:0) | H+ + Nicotinamide adenine dinucleotide phosphate - reduced + Trans-Dodec-2-enoyl-[acyl-carrier protein] => Dodecanoyl-ACP (n-C12:0ACP) + Nicotinamide adenine dinucleotide phosphate | cytosol | 2.3.1.86 | WP_010579488.1 | -
Enoyl-[acyl-carrier-protein] reductase (NADPH) (n-C10:0) | H+ + Nicotinamide adenine dinucleotide phosphate - reduced + Trans-Dec-2-enoyl-[acyl-carrier protein] => Decanoyl-ACP (n-C10:0ACP) + Nicotinamide adenine dinucleotide phosphate | cytosol | 2.3.1.86 | WP_010579488.1 | -
Trans-2-decenoyl-ACP isomerase | Trans-Dec-2-enoyl-[acyl-carrier protein] <=> Cis-dec-3-enoyl-[acyl-carrier protein] (n-C10:1) | cytosol | - | - | -
3-oxoacyl-[acyl-carrier-protein] synthase (n-C12:1) | Cis-dec-3-enoyl-[acyl-carrier protein] (n-C10:1) + H+ + Malonyl-[acyl-carrier protein] => 3-oxo-cis-dodec-5-enoyl-[acyl-carrier protein] + Acyl carrier protein + CO2 | cytosol | 2.3.1.41 | WP_010579494.1 or WP_010579498.1 or WP_010579516.1 | -
3-oxoacyl-[acyl-carrier-protein] reductase (n-C12:1) | 3-oxo-cis-dodec-5-enoyl-[acyl-carrier protein] + H+ + Nicotinamide adenine dinucleotide phosphate - reduced => (R)-3-hydroxy-cis-dodec-5-enoyl-[acyl-carrier protein] + Nicotinamide adenine dinucleotide phosphate | cytosol | 1.1.1.100 | WP_010579495.1 or WP_010580774.1 or WP_026049419.1 | -
3-hydroxyacyl-[acyl-carrier-protein] dehydratase (n-C12:1) | (R)-3-hydroxy-cis-dodec-5-enoyl-[acyl-carrier protein] => H2O + Trans-3-cis-5-dodecenoyl-[acyl-carrier protein] | cytosol | 4.2.1.61 | WP_010579492.1 | -
Enoyl-[acyl-carrier-protein] reductase (NADH) (n-C12:1) | H+ + Nicotinamide adenine dinucleotide - reduced + Trans-3-cis-5-dodecenoyl-[acyl-carrier protein] => Cis-dodec-5-enoyl-[acyl-carrier protein] (n-C12:1) + Nicotinamide adenine dinucleotide | cytosol | 1.3.1.9 | WP_010579488.1 | -
3-oxoacyl-[acyl-carrier-protein] synthase (n-C14:1) | Cis-dodec-5-enoyl-[acyl-carrier protein] (n-C12:1) + H+ + Malonyl-[acyl-carrier protein] => 3-oxo-cis-myristol-7-eoyl-[acyl-carrier protein] + Acyl carrier protein + CO2 | cytosol | 2.3.1.41 | WP_010579494.1 or WP_010579498.1 or WP_010579516.1 | -
3-oxoacyl-[acyl-carrier-protein] reductase (n-C14:1) | 3-oxo-cis-myristol-7-eoyl-[acyl-carrier protein] + H+ + Nicotinamide adenine dinucleotide phosphate - reduced => (R)-3-hydroxy-cis-myristol-7-eoyl-[acyl-carrier protein] + Nicotinamide adenine dinucleotide phosphate | cytosol | 1.1.1.100 | WP_010579495.1 or WP_010580774.1 or WP_026049419.1 | -
3-hydroxyacyl-[acyl-carrier-protein] dehydratase (n-C14:1) | (R)-3-hydroxy-cis-myristol-7-eoyl-[acyl-carrier protein] => H2O + Trans-3-cis-7-myristoleoyl-[acyl-carrier protein] | cytosol | 4.2.1.61 | WP_010579492.1 | -
Enoyl-[acyl-carrier-protein] reductase (NADH) (n-C14:1) | H+ + Nicotinamide adenine dinucleotide - reduced + Trans-3-cis-7-myristoleoyl-[acyl-carrier protein] => Nicotinamide adenine dinucleotide + Cis-tetradec-7-enoyl-[acyl-carrier protein] (n-C14:1) | cytosol | 1.3.1.9 | WP_010579488.1 | -
3-oxoacyl-[acyl-carrier-protein] synthase (n-C16:1) | H+ + Malonyl-[acyl-carrier protein] + Cis-tetradec-7-enoyl-[acyl-carrier protein] (n-C14:1) => 3-oxo-cis-palm-9-eoyl-[acyl-carrier protein] + Acyl carrier protein + CO2 | cytosol | 2.3.1.41 | WP_010579494.1 or WP_010579498.1 or WP_010579516.1 | -
3-oxoacyl-[acyl-carrier-protein] reductase (n-C16:1) | 3-oxo-cis-palm-9-eoyl-[acyl-carrier protein] + H+ + Nicotinamide adenine dinucleotide phosphate - reduced => (R)-3-hydroxy-cis-palm-9-eoyl-[acyl-carrier protein] + Nicotinamide adenine dinucleotide phosphate | cytosol | 1.1.1.100 | WP_010579495.1 or WP_010580774.1 or WP_026049419.1 | -
3-hydroxyacyl-[acyl-carrier-protein] dehydratase (n-C16:1) | (R)-3-hydroxy-cis-palm-9-eoyl-[acyl-carrier protein] => H2O + Trans-3-cis-9-palmitoleoyl-[acyl-carrier protein] | cytosol | 4.2.1.61 | WP_010579492.1 | -
Enoyl-[acyl-carrier-protein] reductase (NADH) (n-C16:1) | H+ + Nicotinamide adenine dinucleotide - reduced + Trans-3-cis-9-palmitoleoyl-[acyl-carrier protein] => Cis-hexadec-9-enoyl-[acyl-carrier protein] (n-C16:1) + Nicotinamide adenine dinucleotide | cytosol | 1.3.1.9 | WP_010579488.1 | -
Enoyl-[acyl-carrier-protein] reductase (NADPH) (n-C16:1) | H+ + Nicotinamide adenine dinucleotide phosphate - reduced + Trans-3-cis-9-palmitoleoyl-[acyl-carrier protein] => Cis-hexadec-9-enoyl-[acyl-carrier protein] (n-C16:1) + Nicotinamide adenine dinucleotide phosphate | cytosol | 1.3.1.10 | WP_010579488.1 | -
Enoyl-[acyl-carrier-protein] reductase (NADPH) (n-C14:1) | H+ + Nicotinamide adenine dinucleotide phosphate - reduced + Trans-3-cis-7-myristoleoyl-[acyl-carrier protein] => Nicotinamide adenine dinucleotide phosphate + Cis-tetradec-7-enoyl-[acyl-carrier protein] (n-C14:1) | cytosol | 1.3.1.10 | WP_010579488.1 | -
Enoyl-[acyl-carrier-protein] reductase (NADPH) (n-C12:1) | H+ + Nicotinamide adenine dinucleotide phosphate - reduced + Trans-3-cis-5-dodecenoyl-[acyl-carrier protein] => Cis-dodec-5-enoyl-[acyl-carrier protein] (n-C12:1) + Nicotinamide adenine dinucleotide phosphate | cytosol | 1.3.1.10 | WP_010579488.1 | -
Enoyl-[acyl-carrier-protein] reductase (NADPH) (n-C8:0) | H+ + Nicotinamide adenine dinucleotide phosphate - reduced + Trans-Oct-2-enoyl-[acyl-carrier protein] => Nicotinamide adenine dinucleotide phosphate + Octanoyl-ACP (n-C8:0ACP) | cytosol | 2.3.1.86 | WP_010579488.1 | -
Enoyl-[acyl-carrier-protein] reductase (NADPH) (n-C6:0) | H+ + Nicotinamide adenine dinucleotide phosphate - reduced + Trans-Hex-2-enoyl-[acyl-carrier protein] => Hexanoyl-ACP (n-C6:0ACP) + Nicotinamide adenine dinucleotide phosphate | cytosol | 2.3.1.86 | WP_010579488.1 | -
Enoyl-[acyl-carrier-protein] reductase (NADPH) (n-C4:0) | But-2-enoyl-[acyl-carrier protein] + H+ + Nicotinamide adenine dinucleotide phosphate - reduced => Butyryl-ACP (n-C4:0ACP) + Nicotinamide adenine dinucleotide phosphate | cytosol | 2.3.1.86 | WP_010579488.1 | -
D-alanine-D-alanine ligase (reversible) | 2 D-Alanine + ATP <=> ADP + D-Alanyl-D-alanine + H+ + Phosphate | cytosol | 6.3.2.4 | WP_010580854.1 | -
UDP-N-acetylmuramoyl-L-alanyl-D-glutamyl-meso-2,6-diaminopimeloyl-D-alanyl-D-alanine synthetase | D-Alanyl-D-alanine + ATP + UDP-N-acetylmuramoyl-L-alanyl-D-gamma-glutamyl-meso-2,6-diaminopimelate => ADP + H+ + Phosphate + UDP-N-acetylmuramoyl-L-alanyl-D-glutamyl-meso-2,6-diaminopimeloyl-D-alanyl-D-alanine | cytosol | 6.3.2.10 | WP_010580393.1 | -
Phospho-N-acetylmuramoyl-pentapeptide-transferase (meso-2,6-diaminopimelate) | Undecaprenyl phosphate + UDP-N-acetylmuramoyl-L-alanyl-D-glutamyl-meso-2,6-diaminopimeloyl-D-alanyl-D-alanine => Undecaprenyl-diphospho-N-acetylmuramoyl-L-alanyl-D-glutamyl-meso-2,6-diaminopimeloyl-D-alanyl-D-alanine + UMP | cytosol | 2.7.8.13 | WP_010580158.1 | -
UDP-N-acetylglucosamine-N-acetylmuramyl-(pentapeptide)pyrophosphoryl-undecaprenol N-acetylglucosamine transferase | UDP-N-acetyl-D-glucosamine + Undecaprenyl-diphospho-N-acetylmuramoyl-L-alanyl-D-glutamyl-meso-2,6-diaminopimeloyl-D-alanyl-D-alanine => H+ + Undecaprenyl-diphospho-N-acetylmuramoyl-(N-acetylglucosamine)-L-ala-D-glu-meso-2,6-diaminopimeloyl-D-ala-D-ala + UDP | cytosol | 2.4.1.227 | WP_010580156.1 | -
Fatty-acid-CoA thioesterase (tetradecanoate) | H2O + Tetradecanoyl-CoA (n-C14:0CoA) => Coenzyme A + H+ + Tetradecanoate (n-C14:0) | cytosol | 3.1.2.2 | - | -
Fatty-acid-CoA thioesterase (hexadecenoate) | H2O + Hexadecenoyl-CoA (n-C16:1CoA) => Coenzyme A + H+ + Hexadecenoate (n-C16:1) | cytosol | - | - | -
Fatty-acid-CoA ligase (tetradecenoate transport via vectoral Co-A coupling) | ATP [cytosol] + Coenzyme A [cytosol] + H+ [periplasm] + Tetradecenoate (n-C14:1) [periplasm] => AMP [cytosol] + H+ [cytosol] + Diphosphate [cytosol] + Tetradecenoyl-CoA (n-C14:1CoA) [cytosol] | several | - | - | -
Fatty-acid-CoA thioesterase (tetradecenoate) | H2O + Tetradecenoyl-CoA (n-C14:1CoA) => Coenzyme A + H+ + Tetradecenoate (n-C14:1) | cytosol | - | - | -
Fatty-acid-CoA ligase (octadecanoate transport via vectoral Co-A coupling) | ATP [cytosol] + Coenzyme A [cytosol] + H+ [periplasm] + Octadecanoate (n-C18:0) [periplasm] => AMP [cytosol] + H+ [cytosol] + Diphosphate [cytosol] + Stearoyl-CoA (n-C18:0CoA) [cytosol] | several | - | - | -
Fatty-acid-CoA ligase (octadecenoate transport via vectoral Co-A coupling) | ATP [cytosol] + Coenzyme A [cytosol] + H+ [periplasm] + Octadecenoate (n-C18:1) [periplasm] => AMP [cytosol] + H+ [cytosol] + Octadecenoyl-CoA (n-C18:1CoA) [cytosol] + Diphosphate [cytosol] | several | - | - | -
Glucosamine-1-phosphate N-acetyltransferase | Acetyl-CoA + D-Glucosamine 1-phosphate => N-Acetyl-D-glucosamine 1-phosphate + Coenzyme A + H+ | cytosol | 2.3.1.157 | WP_010581522.1 | -
UDP-N-acetylglucosamine diphosphorylase | N-Acetyl-D-glucosamine 1-phosphate + H+ + UTP => Diphosphate + UDP-N-acetyl-D-glucosamine | cytosol | 2.7.7.23 | WP_010581522.1 | -
UDP-N-acetylglucosamine:undecaprenylphosphate N-acetylglucosamine -1-phosphate transferase | UDP-N-acetyl-D-glucosamine + Undecaprenyl phosphate => UMP + Undecaprenyl diphospho N-acetyl-glucosamine | cytosol | - | - | -
UDP-N-acetylglucosamine 1-carboxyvinyltransferase | Phosphoenolpyruvate + UDP-N-acetyl-D-glucosamine => Phosphate + UDP-N-acetyl-3-O-(1-carboxyvinyl)-D-glucosamine | cytosol | 2.5.1.7 | WP_010579614.1 or WP_010579918.1 | -
UDP-N-acetylenolpyruvoylglucosamine reductase | H+ + Nicotinamide adenine dinucleotide phosphate - reduced + UDP-N-acetyl-3-O-(1-carboxyvinyl)-D-glucosamine => Nicotinamide adenine dinucleotide phosphate + UDP-N-acetylmuramate | cytosol | 1.3.1.98 | WP_010580371.1 | -
UDP-N-acetylmuramoyl-L-alanine synthetase | L-Alanine + ATP + UDP-N-acetylmuramate => ADP + H+ + Phosphate + UDP-N-acetylmuramoyl-L-alanine | cytosol | 6.3.2.8 | WP_026049466.1 | -
UDP-N-acetylmuramoyl-L-alanyl-D-glutamate synthetase | ATP + D-Glutamate + UDP-N-acetylmuramoyl-L-alanine => ADP + H+ + Phosphate + UDP-N-acetylmuramoyl-L-alanyl-D-glutamate | cytosol | 6.3.2.9 | WP_010580157.1 | -
UDP-N-acetylmuramoyl-L-alanyl-D-glutamyl-meso-2,6-diaminopimelate synthetase | Meso-2,6-Diaminoheptanedioate + ATP + UDP-N-acetylmuramoyl-L-alanyl-D-glutamate => ADP + H+ + Phosphate + UDP-N-acetylmuramoyl-L-alanyl-D-gamma-glutamyl-meso-2,6-diaminopimelate | cytosol | 6.3.2.13 | WP_010580159.1 or WP_010580615.1 | -
Alpha-D-glucose cytidylyltransferase | CTP + D-Glucose 1-phosphate + H+ <=> Diphosphate + CDP-glucose | cytosol | 2.7.7.33 | - | -
CDP glucose 4 6 dehydratase | CDP-glucose => H2O + CDP-4-dehydro-6-deoxy-D-glucose | cytosol | 4.2.1.45 | - | -
CDP 4 dehydro 6 deoxyglucose reductase | H+ + Nicotinamide adenine dinucleotide - reduced + CDP-4-dehydro-6-deoxy-D-glucose => H2O + Nicotinamide adenine dinucleotide + CDP-4-dehydro-3-6-dideoxy-D-glucose | cytosol | - | - | -
CDP abequose synthase | H+ + Nicotinamide adenine dinucleotide - reduced + CDP-4-dehydro-3-6-dideoxy-D-glucose => Nicotinamide adenine dinucleotide + CDP-abequose | cytosol | - | - | -
Glucose-1-phosphate thymidylyltransferase | DTTP + D-Glucose 1-phosphate + H+ => DTDPglucose + Diphosphate | cytosol | 2.7.7.24 | WP_010580817.1 | -
DTDPglucose 4,6-dehydratase | DTDPglucose => DTDP-4-dehydro-6-deoxy-D-glucose + H2O | cytosol | 4.2.1.46 | WP_010580819.1 | -
DTDP-4-dehydrorhamnose 3,5-epimerase | DTDP-4-dehydro-6-deoxy-D-glucose => DTDP-4-dehydro-6-deoxy-L-mannose | cytosol | 5.1.3.13 | WP_010580818.1 | -
DTDP-4-dehydrorhamnose reductase | DTDP-4-dehydro-6-deoxy-L-mannose + H+ + Nicotinamide adenine dinucleotide phosphate - reduced => DTDP-L-rhamnose + Nicotinamide adenine dinucleotide phosphate | cytosol | 1.1.1.133 | WP_010580820.1 | -
UTP-glucose-1-phosphate uridylyltransferase (irreversible) | D-Glucose 1-phosphate + H+ + UTP => Diphosphate + UDPglucose | cytosol | 2.7.7.9 | WP_010579581.1 or WP_010580449.1 | -
UDPglucose 6-dehydrogenase | H2O + 2 Nicotinamide adenine dinucleotide + UDPglucose => 3 H+ + 2 Nicotinamide adenine dinucleotide - reduced + UDP-D-glucuronate | cytosol | 1.1.1.22 | WP_010579688.1 | -
Glutamine-fructose-6-phosphate transaminase | D-Fructose 6-phosphate + L-Glutamine => D-Glucosamine 6-phosphate + L-Glutamate | cytosol | 2.6.1.16 | WP_010579877.1 | -
Phosphoglucosamine mutase | D-Glucosamine 1-phosphate <=> D-Glucosamine 6-phosphate | cytosol | 5.4.2.10 | WP_010580366.1 | -
Glutamate racemase | D-Glutamate <=> L-Glutamate | cytosol | 5.1.1.3 | WP_010579990.1 | -
Mannose-1-phosphate guanylyltransferase (GDP) | GDP + H+ + D-Mannose 1-phosphate => GDP-D-mannose + Phosphate | cytosol | 2.7.7.22 | - | -
Myo-inositol 1-phosphatase | H2O + 1D-myo-Inositol 1-phosphate => Myo-Inositol + Phosphate | cytosol | 3.1.3.25 | WP_010580132.1 | -
Murein polymerizing transglycosylase | 2 Undecaprenyl-diphospho-N-acetylmuramoyl-(N-acetylglucosamine)-L-ala-D-glu-meso-2,6-diaminopimeloyl-D-ala-D-ala => 2 H+ + Two linked disacharide pentapeptide murein units (uncrosslinked, middle of chain) + 2 Undecaprenyl diphosphate | extracellular space | - | WP_081580155.1 | -
Murein crosslinking transpeptidase 1A:(A2pm->D-ala) (periplasm) | Two linked disacharide pentapeptide murein units (uncrosslinked, middle of chain) => D-Alanine + Two disacharide linked murein units, pentapeptide crosslinked tetrapeptide (A2pm->D-ala) (middle of chain) | extracellular space | - | WP_081580155.1 | -
Murein crosslinking transpeptidase 1B:(A2pm->A2pm) (periplasm) | Two linked disacharide pentapeptide murein units (uncrosslinked, middle of chain) => D-Alanyl-D-alanine + Two disacharide linked murein units, pentapeptide corsslinked tripeptide (A2pm->A2pm) (middle of chain) | extracellular space | - | WP_081580155.1 | -
Murein polymerizing transglycosylase 2 (three linked units) | Two linked disacharide pentapeptide murein units (uncrosslinked, middle of chain) + Undecaprenyl-diphospho-N-acetylmuramoyl-(N-acetylglucosamine)-L-ala-D-glu-meso-2,6-diaminopimeloyl-D-ala-D-ala => H+ + Three linked disacharide pentapeptide murein units (uncrosslinked, middle of chain) + Undecaprenyl diphosphate | extracellular space | - | WP_081580155.1 | -
Murein crosslinking transpeptidase 1A:(A2pm->D-ala) (periplasm) | Three linked disacharide pentapeptide murein units (uncrosslinked, middle of chain) => 2 D-Alanine + Three disacharide linked murein units (pentapeptide crosslinked tetrapeptide (A2pm->D-ala) tetrapeptide corsslinked tetrapeptide (A2pm->D-ala)) (middle of chain) | extracellular space | - | WP_081580155.1 | -
Undecaprenyl-diphosphatase (periplasm) | H2O + Undecaprenyl diphosphate => H+ + Phosphate + Undecaprenyl phosphate | extracellular space | - | WP_010580421.1 | -
O-antigen Acetyl-Transferase | Acetyl-CoA + Undecaprenyl diphosphate galactose-rhamnose-mannose-abequose => Coenzyme A + Undecaprenyl diphosphate galactose-rhamnose-mannose-abequose-acetyl | cytosol | - | - | -
Undecaprenyl-diphosphatase | H2O + Undecaprenyl diphosphate => H+ + Phosphate + Undecaprenyl phosphate | cytosol | - | WP_010580421.1 | -
Undecaprenyl-diphosphatase (periplasm) | H2O + Undecaprenyl diphosphate => H+ + Phosphate + Undecaprenyl phosphate | periplasm | - | - | -
UDPgalactopyranose mutase | UDPgalactose => UDP-D-galacto-1,4-furanose | cytosol | 5.4.99.9 | WP_081580140.1 | -

Genes: WP_010579492.1, WP_010579495.1, WP_010580774.1, WP_026049419.1, WP_010579494.1, WP_010579498.1, WP_010579516.1, WP_010580854.1, WP_010579488.1, WP_010581522.1, WP_010580817.1, WP_010579581.1, WP_010580449.1, WP_010579877.1, WP_010579990.1, WP_081580155.1, WP_010580132.1, WP_010580158.1, WP_010580366.1, WP_010580818.1, WP_010580820.1, WP_010580819.1, WP_010580159.1, WP_010580615.1, WP_010579614.1, WP_010579918.1, WP_010580156.1, WP_010580157.1, WP_026049466.1, WP_010580371.1, WP_010580421.1, WP_081580140.1, WP_010579688.1, WP_010580393.1